One subsystem of 16bestgem Ectocarpus crouaniorum 2c MALE, a genome-scale metabolic model of Ectocarpus crouaniorum: 3 reactions and 10 genes.

1. phosphopantothenate--cysteine ligase
   (R)-4'-phosphopantothenate + L-cysteine + CTP → (R)-4'-phosphopantothenoyl-L-cysteine + diphosphate + CMP + H+  (cytosol)
   Genes: E_crouaniorum_2c_M_contig24_7385_1

2. phosphopantothenoylcysteine decarboxylase
   H+ + (R)-4'-phosphopantothenoyl-L-cysteine → 4'-phosphopantetheine + CO2  (cytosol)
   Genes: (E_crouaniorum_2c_M_contig17_3904_1) or (E_crouaniorum_2c_M_contig2_5474_1) or (E_crouaniorum_2c_M_contig3_9111_1) or (E_crouaniorum_2c_M_contig17_3968_1) or (E_crouaniorum_2c_M_contig35_10551_1) or (E_crouaniorum_2c_M_contig48_13556_1)

3. ATP:pantetheine-4'-phosphate adenylyltransferase
   H+ + 4'-phosphopantetheine + ATP → 3'-dephospho-CoA + diphosphate  (cytosol)
   Genes: (E_crouaniorum_2c_M_contig1_586_1) or (E_crouaniorum_2c_M_contig1_862_1) or (E_crouaniorum_2c_M_contig11_1567_1)

Genes: E_crouaniorum_2c_M_contig17_3904_1, E_crouaniorum_2c_M_contig2_5474_1, E_crouaniorum_2c_M_contig3_9111_1, E_crouaniorum_2c_M_contig17_3968_1, E_crouaniorum_2c_M_contig35_10551_1, E_crouaniorum_2c_M_contig48_13556_1, E_crouaniorum_2c_M_contig24_7385_1, E_crouaniorum_2c_M_contig1_586_1, E_crouaniorum_2c_M_contig1_862_1, E_crouaniorum_2c_M_contig11_1567_1

Subsystem: coenzyme A biosynthesis III (archaea)